Thiamine diphosphate biosynthesis in Meiothermus luteus

Class: Cofactor biosynthesis. Proteins placed by automatic annotation (unreviewed entries).

Sub-pathway: thiamine phosphate from 4-amino-2-methyl-5-diphosphomethylpyrimidine and 4-methyl-5-(2-phosphoethyl)-thiazole
Step 1 of 1: thiamine phosphate synthase (EC 2.5.1.3). Genes: thiE (Mlute_02887, A0A399E8T0)
  2-(2-carboxy-4-methylthiazol-5-yl)ethyl phosphate + 4-amino-2-methyl-5-(diphosphooxymethyl)pyrimidine + 2 H(+) = thiamine phosphate + CO2 + diphosphate [RHEA:47848]
  4-methyl-5-(2-phosphooxyethyl)-thiazole + 4-amino-2-methyl-5-(diphosphooxymethyl)pyrimidine + H(+) = thiamine phosphate + diphosphate [RHEA:22328]
  2-[(2R,5Z)-2-carboxy-4-methylthiazol-5(2H)-ylidene]ethyl phosphate + 4-amino-2-methyl-5-(diphosphooxymethyl)pyrimidine + 2 H(+) = thiamine phosphate + CO2 + diphosphate [RHEA:47844]

Not placed at a step:
Member: phosphomethylpyrimidine synthase (EC 4.1.99.17). Genes: thiC (Mlute_02013, A0A399EH80)
  5-amino-1-(5-phospho-beta-D-ribosyl)imidazole + S-adenosyl-L-methionine = 4-amino-2-methyl-5-(phosphooxymethyl)pyrimidine + CO + 5'-deoxyadenosine + formate + L-methionine + 3 H(+) [RHEA:24840]
